Organism: Esox lucius. Proteins placed by automatic annotation (unreviewed entries).

Sub-pathway: acetoacetyl-CoA from succinyl-CoA
Step 1 of 1: 3-oxoacid CoA-transferase (EC 2.8.3.5). Genes: ENSELUG00000002721.3 (A0A3P8X9G9)
  a 3-oxo acid + succinyl-CoA = a 3-oxoacyl-CoA + succinate [RHEA:24564]
Step 1 of 1: 3-oxoacid CoA-transferase (EC 2.8.3.5). Genes: ENSELUG00000002721.3 (A0A3P8ZDH7)
  a 3-oxo acid + succinyl-CoA = a 3-oxoacyl-CoA + succinate [RHEA:24564]
  acetoacetate + succinyl-CoA = acetoacetyl-CoA + succinate [RHEA:25480]

Pathway: succinyl-CoA degradation (ketone metabolism) in Esox lucius.
